Protein lipoylation via endogenous pathway in Alkalilimnicola ehrlichii

Class: Protein modification. Proteins placed by automatic annotation (unreviewed entries).

Sub-pathway: protein N(6)-(lipoyl)lysine from octanoyl-[acyl-carrier-protein]
Step 2 of 2: lipoyl synthase (EC 2.8.1.8). Genes: lipA (CAL65_04170, A0A3E0X229)
  [[Fe-S] cluster scaffold protein carrying a second [4Fe-4S](2+) cluster] + N(6)-octanoyl-L-lysyl-[protein] + 2 oxidized [2Fe-2S]-[ferredoxin] + 2 S-adenosyl-L-methionine + 4 H(+) = [[Fe-S] cluster scaffold protein] + N(6)-[(R)-dihydrolipoyl]-L-lysyl-[protein] + 4 Fe(3+) + 2 hydrogen sulfide + 2 5'-deoxyadenosine + 2 L-methionine + 2 reduced [2Fe-2S]-[ferredoxin] [RHEA:16585]
